Organism: Pseudomonas nabeulensis. Proteins placed by automatic annotation (unreviewed entries).

Sub-pathway: XMP from xanthine
Step 1 of 1: xanthine phosphoribosyltransferase (EC 2.4.2.22). Genes: xpt (DYL61_26725, A0A4Z0AL82)
  XMP + diphosphate = xanthine + 5-phospho-alpha-D-ribose 1-diphosphate [RHEA:10800]

Pathway: XMP biosynthesis via salvage pathway (purine metabolism) in Pseudomonas nabeulensis.
